Glycolysis in Planococcus lenghuensis

Class: Carbohydrate degradation. Proteins placed by automatic annotation (unreviewed entries).

Sub-pathway: D-glyceraldehyde 3-phosphate and glycerone phosphate from D-glucose
Step 2 of 4: glucose-6-phosphate isomerase (EC 5.3.1.9). Genes: pgi (B0X71_18060, A0A1Q2L323)
  alpha-D-glucose 6-phosphate = beta-D-fructose 6-phosphate [RHEA:11816]
Step 3 of 4: 6-phosphofructokinase (EC 2.7.1.11). Genes: pfkA (B0X71_06745, A0A1Q2L3I3)
  beta-D-fructose 6-phosphate + ATP = beta-D-fructose 1,6-bisphosphate + ADP + H(+) [RHEA:16109]
Step 4 of 4: fructose-bisphosphate aldolase (EC 4.1.2.13). Genes: fda (B0X71_18440, A0A1Q2L3D8)
  beta-D-fructose 1,6-bisphosphate = D-glyceraldehyde 3-phosphate + dihydroxyacetone phosphate [RHEA:14729]

Sub-pathway: D-glyceraldehyde 3-phosphate from glycerone phosphate
Step 1 of 1: triose-phosphate isomerase (EC 5.3.1.1). Genes: tpiA (B0X71_05850, A0A1Q2KWS8)
  D-glyceraldehyde 3-phosphate = dihydroxyacetone phosphate [RHEA:18585]

Sub-pathway: pyruvate from D-glyceraldehyde 3-phosphate
Step 2 of 5: phosphoglycerate kinase (EC 2.7.2.3). Genes: pgk (B0X71_05845, A0A1Q2KXY2)
  (2R)-3-phosphoglycerate + ATP = (2R)-3-phospho-glyceroyl phosphate + ADP [RHEA:14801]
Step 3 of 5: phosphoglycerate mutase (2,3-diphosphoglycerate-dependent) (EC 5.4.2.11); phosphoglycerate mutase (2,3-diphosphoglycerate-independent) (EC 5.4.2.12). Genes: gpmI (B0X71_05855, A0A1Q2KWW0)
  (2R)-2-phosphoglycerate = (2R)-3-phosphoglycerate [RHEA:15901]
Step 4 of 5: phosphopyruvate hydratase (EC 4.2.1.11). Genes: eno (B0X71_05860, A0A1Q2KWV4)
  (2R)-2-phosphoglycerate = phosphoenolpyruvate + H2O [RHEA:10164]
Step 5 of 5: pyruvate kinase (EC 2.7.1.40). Genes: B0X71_06750 (A0A1Q2KXI1)
  pyruvate + ATP = phosphoenolpyruvate + ADP + H(+) [RHEA:18157]

Not placed at a step:
Other members. Genes: B0X71_14590 (A0A1Q2L1F8)
